Pathway: Carbon fixation pathways in prokaryotes - Methanothermobacter thermautotrophicus
KEGG pathway mth00720
Organism: Methanothermobacter thermautotrophicus (Prokaryotes > Archaea > Methanobacteriota > Methanothermobacter)
Projected from a reference pathway through KEGG orthologs, so not all of it need apply to this organism.
Class: Metabolism > Energy metabolism

[Reductive citrate cycle (Arnon-Buchanan cycle) (module M00173, partly present)]
1) Acetyl-CoA => Pyruvate. 2 Reduced ferredoxin + Acetyl-CoA + CO2 + 2 H+ <=> 2 Oxidized ferredoxin + Pyruvate + CoA (R01196, EC 1.2.7.1, 1.2.7.11). Catalysed by pyruvate ferredoxin oxidoreductase alpha subunit: MTH_1739; pyruvate ferredoxin oxidoreductase beta subunit: MTH_1738; pyruvate ferredoxin oxidoreductase gamma subunit: MTH_1740; 2-oxoglutarate/2-oxoacid ferredoxin oxidoreductase subunit alpha: MTH_1033, MTH_536; 2-oxoglutarate/2-oxoacid ferredoxin oxidoreductase subunit beta: MTH_1034, MTH_537.
2) Pyruvate => Phosphoenolpyruvate. ATP + Pyruvate + H2O <=> AMP + Phosphoenolpyruvate + Orthophosphate (R00199, EC 2.7.9.2). Catalysed by pyruvate, water dikinase: MTH_1118.
3) Phosphoenolpyruvate => Oxaloacetate. Orthophosphate + Oxaloacetate <=> H2O + Phosphoenolpyruvate + CO2 (R00345, EC 4.1.1.31). Catalysed by phosphoenolpyruvate carboxylase: MTH_943.
Alternative to steps 2-3: Pyruvate => Oxaloacetate. ATP + Pyruvate + HCO3- <=> ADP + Orthophosphate + Oxaloacetate (R00344, EC 6.4.1.1). Catalysed by pyruvate carboxylase subunit A: MTH_1917; pyruvate carboxylase subunit B: MTH_1107.
4) Oxaloacetate => (S)-Malate. (S)-Malate + NAD+ <=> Oxaloacetate + NADH + H+ (R00342, EC 1.1.1.37). Catalysed by malate dehydrogenase: MTH_188.
5) (S)-Malate <=> Fumarate. (S)-Malate <=> Fumarate + H2O (R01082, EC 4.2.1.2). Catalysed by fumarate hydratase subunit alpha: MTH_1735, MTH_963; fumarate hydratase subunit beta: MTH_1115, MTH_1910.
6) Fumarate <=> Succinate. Reaction R02164 or R00402. No gene is listed for this step.
7) Succinate => Succinyl-CoA. ATP + Succinate + CoA <=> ADP + Orthophosphate + Succinyl-CoA (R00405, EC 6.2.1.5). Catalysed by succinyl-CoA synthetase alpha subunit: MTH_563; succinyl-CoA synthetase beta subunit: MTH_1036.
8) Succinyl-CoA => 2-Oxoglutarate. 2 Reduced ferredoxin + Succinyl-CoA + CO2 + 2 H+ <=> 2 Oxidized ferredoxin + 2-Oxoglutarate + CoA (R01197, EC 1.2.7.11, 1.2.7.3). Catalysed by 2-oxoglutarate/2-oxoacid ferredoxin oxidoreductase subunit alpha: MTH_1033, MTH_536; 2-oxoglutarate/2-oxoacid ferredoxin oxidoreductase subunit beta: MTH_1034, MTH_537; 2-oxoglutarate ferredoxin oxidoreductase subunit delta: MTH_1032; 2-oxoglutarate ferredoxin oxidoreductase subunit gamma: MTH_1035.
9) 2-Oxoglutarate => Isocitrate. Reaction R00267. No gene is listed for this step.
10) Isocitrate => cis-Aconitate. Reaction R01900. No gene is listed for this step.
11) cis-Aconitate => Citrate. Reaction R01325. No gene is listed for this step.
12) Citrate => (3S)-Citryl-CoA. Reaction R01322. No gene is listed for this step.
13) (3S)-Citryl-CoA => Oxaloacetate + Acetyl-CoA. Reaction R00354. No gene is listed for this step.

[Further reactions]
Acetoacetyl-CoA => Acetyl-CoA. 2 Acetyl-CoA <=> CoA + Acetoacetyl-CoA (R00238, EC 2.3.1.9). Catalysed by acetyl-CoA C-acetyltransferase: MTH_793.
CO2 => CO. CO + H2O + 2 Oxidized ferredoxin <=> CO2 + 2 Reduced ferredoxin + 2 H+ (R07157, EC 1.2.7.4). Catalysed by anaerobic carbon-monoxide dehydrogenase iron sulfur subunit: MTH_1736, MTH_1737.
CO2 => Formate. Formate + NADP+ <=> CO2 + NADPH + H+ (R00134, EC 1.17.1.10). Catalysed by formate dehydrogenase (NADP+) alpha subunit: MTH_1552.
CO + 5-Methyltetrahydrofolate => Acetyl-CoA + Tetrahydrofolate. Tetrahydrofolate + Acetyl-CoA <=> 5-Methyltetrahydrofolate + CoA + CO (R10243, EC 2.1.1.258, 2.3.1.169). Catalysed by acetyl-CoA decarbonylase/synthase, CODH/ACS complex subunit delta: MTH_1712; acetyl-CoA decarbonylase/synthase, CODH/ACS complex subunit gamma: MTH_1713.
Fumarate <=> Succinate. Fumarate + Coenzyme M + Coenzyme B <=> Succinate + Coenzyme M 7-mercaptoheptanoylthreonine-phosphate heterodisulfide (R10660, EC 1.3.4.1). Catalysed by fumarate reductase (CoM/CoB) subunit A: MTH_1502; fumarate reductase (CoM/CoB) subunit B: MTH_1850.
Acetate => Acetyl-CoA. ATP + Acetate + CoA <=> AMP + Diphosphate + Acetyl-CoA (R00235, EC 6.2.1.1). Catalysed by acetyl-CoA synthetase: MTH_217, MTH_701.
